Pathway: Selenocompound metabolism - Picrophilus oshimae
KEGG pathway pto00450
Organism: Picrophilus oshimae (Prokaryotes > Archaea > Thermoplasmatota > Picrophilus)
Projected from a reference pathway through KEGG orthologs, so not all of it need apply to this organism.
Class: Metabolism > Metabolism of other amino acids

Reactions
L-Selenocysteine => L-Selenocystathionine. O-Phosphorylhomoserine + L-Selenocysteine <=> L-Selenocystathionine + Orthophosphate (R04944, EC 2.5.1.48). Catalysed by cystathionine gamma-synthase: PTO1102, PTO0477.
Selenohomocysteine => L-Selenomethionine. Selenohomocysteine + 5-Methyltetrahydropteroyltri-L-glutamate <=> L-Selenomethionine + Tetrahydropteroyltri-L-glutamate (R09365, EC 2.1.1.14). Catalysed by 5-methyltetrahydropteroyltriglutamate--homocysteine methyltransferase: PTO0185, PTO0186.
L-Selenomethionine => Selenomethionyl-tRNA(Met). ATP + L-Selenomethionine + tRNA(Met) <=> AMP + Diphosphate + Selenomethionyl-tRNA(Met) (R04773, EC 6.1.1.10). Catalysed by methionyl-tRNA synthetase: PTO0542.
L-Selenocysteine => L-Selenocystathionine. O-Succinyl-L-homoserine + L-Selenocysteine <=> L-Selenocystathionine + Succinate (R04946, EC 2.5.1.48). Catalysed by cystathionine gamma-synthase: PTO1102, PTO0477.
Selenite => Hydrogen selenide. Hydrogen selenide + 3 NADP+ + 3 H2O <=> Selenite + 3 NADPH + 5 H+ (R03596, EC 1.8.1.9). Catalysed by thioredoxin reductase (NADPH): PTO0734.
Methylselenic acid => Methaneselenol. 2 NADPH + 2 H+ + Methylselenic acid <=> 2 NADP+ + 2 H2O + Methaneselenol (R09372, EC 1.8.1.9). Catalysed by thioredoxin reductase (NADPH): PTO0734.
